Organism: Daucus carota
Source: MapMan bin assignment (PLAZA 5.0)

Genes assigned to this bin (1):
- DCAR_011837

MapMan bin: Cell cycle organisation > mitosis and meiosis > sister chromatid separation > cohesin regulator complex > meiotic-specific Kleisin-type component SYN1
Identifier: 13.3.4.1.4
Parent bin: Cell cycle organisation > mitosis and meiosis > sister chromatid separation > cohesin regulator complex
